Pathway: Propanoate metabolism - Melaminivora jejuensis
KEGG pathway mje00640
Organism: Melaminivora jejuensis (Prokaryotes > Bacteria > Betaproteobacteria > Melaminivora)
Projected from a reference pathway through KEGG orthologs, so not all of it need apply to this organism.
Class: Metabolism > Carbohydrate metabolism

Propanoyl-CoA metabolism, propanoyl-CoA => succinyl-CoA (module M00741, partly present)
1) Propanoyl-CoA => (S)-Methylmalonyl-CoA. ATP + Propanoyl-CoA + HCO3- <=> ADP + Orthophosphate + (S)-Methylmalonyl-CoA (R01859, EC 6.4.1.3). Catalysed by propionyl-CoA carboxylase alpha subunit: LVC68_08790; propionyl-CoA carboxylase beta subunit: LVC68_08795; acetyl-CoA/propionyl-CoA/long-chain acyl-CoA carboxylase, biotin carboxylase, biotin carboxyl carrier protein: LVC68_04735.
2) (S)-Methylmalonyl-CoA <=> (R)-Methylmalonyl-CoA. Reaction R02765. No gene is listed for this step.
3) (R)-Methylmalonyl-CoA <=> Succinyl-CoA (R00833, EC 5.4.99.2). Catalysed by methylmalonyl-CoA mutase: scpA (LVC68_08815).

Further reactions
Propanoyl-CoA <=> Propenoyl-CoA. Electron-transferring flavoprotein + Propanoyl-CoA <=> Reduced electron-transferring flavoprotein + Propenoyl-CoA (R04432, EC 1.3.8.1). Catalysed by butyryl-CoA dehydrogenase: LVC68_02615.
Propenoyl-CoA <=> 3-Hydroxypropionyl-CoA. 3-Hydroxypropionyl-CoA <=> Propenoyl-CoA + H2O (R03045, EC 4.2.1.17). Catalysed by enoyl-CoA hydratase: LVC68_03265; 3-hydroxyacyl-CoA dehydrogenase / enoyl-CoA hydratase / 3-hydroxybutyryl-CoA epimerase: LVC68_04915.
3-Oxopropanoate => Acetyl-CoA. 3-Oxopropanoate + CoA + NAD+ <=> Acetyl-CoA + CO2 + NADH + H+ (R00705, EC 1.2.1.18, 1.2.1.27). Catalysed by malonate-semialdehyde dehydrogenase (acetylating) / methylmalonate-semialdehyde dehydrogenase: LVC68_07610.
3-Oxopropanoate => Acetyl-CoA. 3-Oxopropanoate + CoA + NADP+ <=> Acetyl-CoA + CO2 + NADPH + H+ (R00706, EC 1.2.1.18). Catalysed by malonate-semialdehyde dehydrogenase (acetylating) / methylmalonate-semialdehyde dehydrogenase: LVC68_07610.
Oxaloacetate + Propanoyl-CoA <=> 2-Methylcitrate. 2-Methylcitrate + CoA <=> Propanoyl-CoA + Oxaloacetate + H2O (R00931, EC 2.3.3.5). Catalysed by 2-methylcitrate synthase: prpC (LVC68_12250).
2-Methylcitrate => 2-Methyl-trans-aconitate. 2-Methylcitrate <=> 2-Methyl-trans-aconitate + H2O (R11263, EC 4.2.1.117). Catalysed by 2-methylcitrate dehydratase (2-methyl-trans-aconitate forming): acnD (LVC68_12255).
2-Methyl-trans-aconitate <=> (Z)-But-2-ene-1,2,3-tricarboxylate (R11264, EC 5.3.3.-). Catalysed by 2-methylaconitate isomerase: prpF (LVC68_12260).
(Z)-But-2-ene-1,2,3-tricarboxylate <=> (2S,3R)-3-Hydroxybutane-1,2,3-tricarboxylate. (2S,3R)-3-Hydroxybutane-1,2,3-tricarboxylate <=> (Z)-But-2-ene-1,2,3-tricarboxylate + H2O (R04425, EC 4.2.1.99). Catalysed by aconitate hydratase 2 / 2-methylisocitrate dehydratase: acnB (LVC68_06300).
Propanoyl-CoA <=> Propionyladenylate. Propionyladenylate + CoA <=> AMP + Propanoyl-CoA (R00926, EC 6.2.1.1, 6.2.1.17). Catalysed by acetyl-CoA synthetase: LVC68_07545, acs (LVC68_12930); propionyl-CoA synthetase: LVC68_09345.
Propionyladenylate <=> Propanoate. ATP + Propanoate <=> Diphosphate + Propionyladenylate (R01354, EC 6.2.1.1, 6.2.1.17). Catalysed by acetyl-CoA synthetase: LVC68_07545, acs; propionyl-CoA synthetase: LVC68_09345.
Propanoyl phosphate <=> Propanoyl-CoA. Propanoyl-CoA + Orthophosphate <=> Propanoyl phosphate + CoA (R00921, EC 2.3.1.8). Catalysed by phosphate acetyltransferase: LVC68_02340.
Thiamin diphosphate + 2-Oxobutanoate => 2-(alpha-Hydroxypropyl)thiamine diphosphate. 2-Oxobutanoate + Thiamin diphosphate <=> 2-(alpha-Hydroxypropyl)thiamine diphosphate + CO2 (R10996, EC 1.2.4.4). Catalysed by 2-oxoisovalerate dehydrogenase E1 component subunit alpha: LVC68_14620; 2-oxoisovalerate dehydrogenase E1 component subunit beta: LVC68_14615.
2-(alpha-Hydroxypropyl)thiamine diphosphate + Enzyme N6-(lipoyl)lysine <=> Enzyme N6-(S-propyldihydrolipoyl)lysine + Thiamin diphosphate (R10997, EC 1.2.4.4). Catalysed by 2-oxoisovalerate dehydrogenase E1 component subunit alpha: LVC68_14620; 2-oxoisovalerate dehydrogenase E1 component subunit beta: LVC68_14615.
Enzyme N6-(S-propyldihydrolipoyl)lysine => Enzyme N6-(dihydrolipoyl)lysine + Propanoyl-CoA. Propanoyl-CoA + Enzyme N6-(dihydrolipoyl)lysine <=> CoA + Enzyme N6-(S-propyldihydrolipoyl)lysine (R10998, EC 2.3.1.168). Catalysed by 2-oxoisovalerate dehydrogenase E2 component (dihydrolipoyl transacylase): LVC68_14610.
Enzyme N6-(dihydrolipoyl)lysine => Enzyme N6-(lipoyl)lysine. Enzyme N6-(dihydrolipoyl)lysine + NAD+ <=> Enzyme N6-(lipoyl)lysine + NADH + H+ (R07618, EC 1.8.1.4). Catalysed by dihydrolipoyl dehydrogenase: lpdA (LVC68_06950), lpdA (LVC68_07870), LVC68_10110, lpdA (LVC68_14605).
Propanoate <=> Propanoyl phosphate. ATP + Propanoate <=> ADP + Propanoyl phosphate (R01353, EC 2.7.2.1). Catalysed by acetate kinase: LVC68_02345.
3-Oxopropanoate <=> beta-Alanine. L-Alanine + 3-Oxopropanoate <=> Pyruvate + beta-Alanine (R00907, EC 2.6.1.18). Catalysed by beta-alanine--pyruvate transaminase: LVC68_15930.
Acetyl-CoA => Malonyl-CoA. ATP + Acetyl-CoA + HCO3- <=> ADP + Orthophosphate + Malonyl-CoA (R00742, EC 6.4.1.2). Catalysed by acetyl-CoA carboxylase, biotin carboxylase subunit: accC (LVC68_03180); acetyl-CoA carboxylase carboxyl transferase subunit alpha: LVC68_10460; acetyl-CoA carboxylase carboxyl transferase subunit beta: accD (LVC68_11690); acetyl-CoA carboxylase biotin carboxyl carrier protein: accB (LVC68_03175); acetyl-CoA/propionyl-CoA/long-chain acyl-CoA carboxylase, biotin carboxylase, biotin carboxyl carrier protein: LVC68_04735.
Malonyl-CoA => Acetyl-CoA. Malonyl-CoA <=> Acetyl-CoA + CO2 (R00233, EC 4.1.1.9). Catalysed by malonyl-CoA decarboxylase: LVC68_06040.
(S)-Methylmalonate semialdehyde => Propanoyl-CoA. (S)-Methylmalonate semialdehyde + CoA + NAD+ <=> Propanoyl-CoA + CO2 + NADH + H+ (R00935, EC 1.2.1.27). Catalysed by malonate-semialdehyde dehydrogenase (acetylating) / methylmalonate-semialdehyde dehydrogenase: LVC68_07610.
Succinate <=> Succinyl-CoA. ATP + Succinate + CoA <=> ADP + Orthophosphate + Succinyl-CoA (R00405, EC 6.2.1.5). Catalysed by succinyl-CoA synthetase alpha subunit: sucD (LVC68_15650); succinyl-CoA synthetase beta subunit: sucC (LVC68_15645).

Modules complete in this genome
Methylcitrate cycle (M00982)
